C21-steroid hormone metabolism in Lipotes vexillifer

Class: Lipid metabolism. Proteins placed by automatic annotation (unreviewed entries).

Member: cholesterol monooxygenase (side-chain-cleaving) (EC 1.14.15.6). Genes: CYP11A1 (A0A340WGR9)
  6 reduced [adrenodoxin] + cholesterol + 3 O2 + 6 H(+) = 4-methylpentanal + pregnenolone + 6 oxidized [adrenodoxin] + 4 H2O [RHEA:35739]
  (20R,22R)-20,22-dihydroxycholesterol + 2 reduced [adrenodoxin] + O2 + 2 H(+) = 4-methylpentanal + pregnenolone + 2 oxidized [adrenodoxin] + 2 H2O [RHEA:34343]
  2 reduced [adrenodoxin] + cholesterol + O2 + 2 H(+) = (22R)-hydroxycholesterol + 2 oxidized [adrenodoxin] + H2O [RHEA:34335]
